A KEGG organism pathway
Organism: Shewanella amazonensis (Prokaryotes > Bacteria > other Gammaproteobacteria > Shewanella)
Genes are placed on KEGG's reference pathway by orthology. The organism may not use every step.

[Reaction sequence 1]
1. UDP => dUDP. dUDP + Thioredoxin disulfide + H2O <=> Thioredoxin + UDP (R02018, EC 1.17.4.1). Catalysed by ribonucleoside-diphosphate reductase alpha chain: Sama_1728; ribonucleoside-diphosphate reductase beta chain: Sama_1727.
2. dUDP <=> dUTP. ATP + dUDP <=> ADP + dUTP (R02331, EC 2.7.4.6). Catalysed by nucleoside-diphosphate kinase: Sama_1301.
3. dUTP => dUMP. dUTP + H2O <=> dUMP + Diphosphate (R02100, EC 3.6.1.23). Catalysed by dUTP diphosphatase: Sama_0325.
4. dUMP => dTMP. dUMP + 5,10-Methylenetetrahydrofolate <=> Dihydrofolate + dTMP (R02101, EC 2.1.1.45). Catalysed by thymidylate synthase: Sama_0867.
5. dTMP => dTDP. ATP + dTMP <=> ADP + dTDP (R02094, EC 2.7.4.9). Catalysed by dTMP kinase: Sama_2043.
6. dTDP <=> dTTP. ATP + dTDP <=> ADP + dTTP (R02093, EC 2.7.4.6). Catalysed by nucleoside-diphosphate kinase: Sama_1301.

[Reaction sequence 2]
1. UMP <=> UDP. ATP + UMP <=> ADP + UDP (R00158, EC 2.7.4.22). Catalysed by uridylate kinase: Sama_1141.
2. UDP <=> UTP. ATP + UDP <=> ADP + UTP (R00156, EC 2.7.4.6). Catalysed by nucleoside-diphosphate kinase: Sama_1301.
3. UTP => CTP. ATP + UTP + Ammonia <=> ADP + Orthophosphate + CTP (R00571, EC 6.3.4.2). Catalysed by CTP synthase: Sama_1035. Alternatively: ATP + UTP + L-Glutamine + H2O <=> ADP + Orthophosphate + CTP + L-Glutamate (R00573, EC 6.3.4.2). Catalysed by CTP synthase: Sama_1035.
4. CTP <=> CDP. ATP + CDP <=> ADP + CTP (R00570, EC 2.7.4.6). Catalysed by nucleoside-diphosphate kinase: Sama_1301.

[Reaction sequence 3]
1. ADP => dADP. dADP + Thioredoxin disulfide + H2O <=> Thioredoxin + ADP (R02017, EC 1.17.4.1). Catalysed by ribonucleoside-diphosphate reductase alpha chain: Sama_1728; ribonucleoside-diphosphate reductase beta chain: Sama_1727.
2. dADP => dATP. ATP + dADP <=> ADP + dATP (R01137, EC 2.7.4.6). Catalysed by nucleoside-diphosphate kinase: Sama_1301.
3. New starting compound: GDP => dGDP. dGDP + Thioredoxin disulfide + H2O <=> GDP + Thioredoxin (R02019, EC 1.17.4.1). Catalysed by ribonucleoside-diphosphate reductase alpha chain: Sama_1728; ribonucleoside-diphosphate reductase beta chain: Sama_1727.
4. dGDP => dGTP. ATP + dGDP <=> ADP + dGTP (R01857, EC 2.7.4.6). Catalysed by nucleoside-diphosphate kinase: Sama_1301.
5. New starting compound: CDP => dCDP. dCDP + Thioredoxin disulfide + H2O <=> Thioredoxin + CDP (R02024, EC 1.17.4.1). Catalysed by ribonucleoside-diphosphate reductase alpha chain: Sama_1728; ribonucleoside-diphosphate reductase beta chain: Sama_1727.
6. dCDP <=> dCTP. ATP + dCDP <=> ADP + dCTP (R02326, EC 2.7.4.6). Catalysed by nucleoside-diphosphate kinase: Sama_1301.
7. New starting compound: UDP => dUDP. Reaction R02018 (Sama_1728, Sama_1727), as in step 1 of reaction sequence 1.
8. dUDP <=> dUTP. Reaction R02331 (Sama_1301), as in step 2 of reaction sequence 1.

[Reaction sequence 4]
1. L-Glutamine => Carbamoyl phosphate. 2 ATP + L-Glutamine + HCO3- + H2O <=> 2 ADP + Orthophosphate + L-Glutamate + Carbamoyl phosphate (R00575, EC 6.3.5.5). Catalysed by carbamoyl-phosphate synthase large subunit: Sama_2503; carbamoyl-phosphate synthase small subunit: Sama_2504.
2. Carbamoyl phosphate => N-Carbamoyl-L-aspartate. Carbamoyl phosphate + L-Aspartate <=> Orthophosphate + N-Carbamoyl-L-aspartate (R01397, EC 2.1.3.2). Catalysed by aspartate carbamoyltransferase catalytic subunit: Sama_0840.
3. N-Carbamoyl-L-aspartate <=> (S)-Dihydroorotate. (S)-Dihydroorotate + H2O <=> N-Carbamoyl-L-aspartate (R01993, EC 3.5.2.3). Catalysed by dihydroorotase: Sama_2870.
4. (S)-Dihydroorotate <=> Orotate. (S)-Dihydroorotate + Quinone <=> Orotate + Hydroquinone (R01868, EC 1.3.5.2). Catalysed by dihydroorotate dehydrogenase: Sama_1593.
5. Orotate + 5-Phospho-alpha-D-ribose 1-diphosphate <=> Orotidine 5'-phosphate. Orotidine 5'-phosphate + Diphosphate <=> Orotate + 5-Phospho-alpha-D-ribose 1-diphosphate (R01870, EC 2.4.2.10). Catalysed by orotate phosphoribosyltransferase: Sama_0321.
6. Orotidine 5'-phosphate => UMP. Orotidine 5'-phosphate <=> UMP + CO2 (R00965, EC 4.1.1.23). Catalysed by orotidine-5'-phosphate decarboxylase: Sama_1740.

[Further reactions]
  Uracil => UMP. UMP + Diphosphate <=> Uracil + 5-Phospho-alpha-D-ribose 1-diphosphate (R00966, EC 2.4.2.9). Catalysed by uracil phosphoribosyltransferase: Sama_2096.
  UMP => Uridine. UMP + H2O <=> Uridine + Orthophosphate (R00963, EC 3.1.3.5, 3.1.3.-). Catalysed by 5'-nucleotidase: Sama_2370; 5'-nucleotidase: Sama_2099; 5'/3'-nucleotidase: Sama_1041; pyrimidine 5'-nucleotidase: Sama_0285; 5'-nucleotidase / UDP-sugar diphosphatase: Sama_2021.
  Uridine => UMP. ATP + Uridine <=> ADP + UMP (R00964, EC 2.7.1.48). Catalysed by uridine kinase: Sama_2047.
  UMP => Uracil. UMP + H2O <=> Uracil + D-Ribose 5-phosphate (R12955, EC 3.2.2.10). Catalysed by pyrimidine/purine-5'-nucleotide nucleosidase: Sama_2419.
  Uridine => UMP. UTP + Uridine <=> UDP + UMP (R00967). Catalysed by uridine kinase: Sama_2047.
  Uridine => UMP. GTP + Uridine <=> GDP + UMP (R00968, EC 2.7.1.48). Catalysed by uridine kinase: Sama_2047.
  Uridine => UMP. ITP + Uridine <=> IDP + UMP (R00970). Catalysed by uridine kinase: Sama_2047.
  Uridine <=> Uracil. Uridine + Orthophosphate <=> Uracil + alpha-D-Ribose 1-phosphate (R01876, EC 2.4.2.2, 2.4.2.3). Catalysed by uridine phosphorylase: Sama_0412; purine/pyrimidine-nucleoside phosphorylase: Sama_3424.
  Uridine => UMP. dGTP + Uridine <=> dGDP + UMP (R01880). Catalysed by uridine kinase: Sama_2047.
  Uridine => UMP. dTTP + Uridine <=> dTDP + UMP (R02097). Catalysed by uridine kinase: Sama_2047.
  Uridine => UMP. dCTP + Uridine <=> dCDP + UMP (R02327). Catalysed by uridine kinase: Sama_2047.
  Uridine => UMP. dUTP + Uridine <=> dUDP + UMP (R02332). Catalysed by uridine kinase: Sama_2047.
  dUMP => dUDP. ATP + dUMP <=> ADP + dUDP (R02098, EC 2.7.4.9). Catalysed by dTMP kinase: Sama_2043.
  dUMP => Deoxyuridine. dUMP + H2O <=> Deoxyuridine + Orthophosphate (R02102, EC 3.1.3.5, 3.1.3.89, 3.1.3.-). Catalysed by 5'-nucleotidase: Sama_2370; 5'-nucleotidase: Sama_2099; 5'/3'-nucleotidase: Sama_1041; 5'-deoxynucleotidase: Sama_1696; pyrimidine 5'-nucleotidase: Sama_0285; 5'-nucleotidase / UDP-sugar diphosphatase: Sama_2021.
  Deoxyuridine => dUMP. ATP + Deoxyuridine <=> ADP + dUMP (R02099, EC 2.7.1.21). Catalysed by thymidine kinase: Sama_1173.
  Deoxyuridine <=> Uracil. Deoxyuridine + Orthophosphate <=> Uracil + 2-Deoxy-D-ribose 1-phosphate (R02484, EC 2.4.2.3, 2.4.2.4). Catalysed by uridine phosphorylase: Sama_0412; thymidine phosphorylase: Sama_0974.
  dTMP => Thymidine. dTMP + H2O <=> Thymidine + Orthophosphate (R01569, EC 3.1.3.5, 3.1.3.89, 3.1.3.-). Catalysed by 5'-nucleotidase: Sama_2370; 5'-nucleotidase: Sama_2099; 5'/3'-nucleotidase: Sama_1041; 5'-deoxynucleotidase: Sama_1696; pyrimidine 5'-nucleotidase: Sama_0285; 5'-nucleotidase / UDP-sugar diphosphatase: Sama_2021.
  Thymidine => dTMP. ATP + Thymidine <=> ADP + dTMP (R01567, EC 2.7.1.21). Catalysed by thymidine kinase: Sama_1173.
  dTMP => Thymine. dTMP + H2O <=> Thymine + 2-Deoxy-D-ribose 1-phosphate (R12956, EC 3.2.2.10). Catalysed by pyrimidine/purine-5'-nucleotide nucleosidase: Sama_2419.
  Thymidine <=> Thymine + 2-Deoxy-D-ribose 1-phosphate. Thymidine + Orthophosphate <=> Thymine + 2-Deoxy-D-ribose 1-phosphate (R01570, EC 2.4.2.2, 2.4.2.4). Catalysed by thymidine phosphorylase: Sama_0974; purine/pyrimidine-nucleoside phosphorylase: Sama_3424.
  dTTP => dTMP. dTTP + H2O <=> dTMP + Diphosphate (R11323, EC 3.6.1.9, 3.6.1.-). Catalysed by nucleoside triphosphate diphosphatase: Sama_1034; nucleoside triphosphate pyrophosphatase: Sama_0470.
  UTP => UMP. UTP + H2O <=> UMP + Diphosphate (R00662, EC 3.6.1.9, 3.6.1.-). Catalysed by nucleoside triphosphate diphosphatase: Sama_1034; nucleoside triphosphate pyrophosphatase: Sama_0470; UTP pyrophosphatase: Sama_1271.
  UTP => dUTP. UTP + Formate <=> dUTP + CO2 + H2O (R11635, EC 1.1.98.6). Catalysed by ribonucleoside-triphosphate reductase (formate): Sama_1275.
  CTP => CMP. CTP + H2O <=> CMP + Diphosphate (R00515, EC 3.6.1.9, 3.6.1.-). Catalysed by nucleoside triphosphate diphosphatase: Sama_1034; nucleoside triphosphate pyrophosphatase: Sama_0470.
  CMP => Cytosine. CMP + H2O <=> Cytosine + D-Ribose 5-phosphate (R00510, EC 3.2.2.10). Catalysed by pyrimidine/purine-5'-nucleotide nucleosidase: Sama_2419.
  Cytosine <=> Cytidine. Cytidine + Orthophosphate <=> Cytosine + alpha-D-Ribose 1-phosphate (R02296, EC 2.4.2.2). Catalysed by purine/pyrimidine-nucleoside phosphorylase: Sama_3424.
  Cytidine => CMP. ATP + Cytidine <=> ADP + CMP (R00513, EC 2.7.1.48). Catalysed by uridine kinase: Sama_2047.
  CMP => Cytidine. CMP + H2O <=> Cytidine + Orthophosphate (R00511, EC 3.1.3.5, 3.1.3.-). Catalysed by 5'-nucleotidase: Sama_2370; 5'-nucleotidase: Sama_2099; 5'/3'-nucleotidase: Sama_1041; pyrimidine 5'-nucleotidase: Sama_0285; 5'-nucleotidase / UDP-sugar diphosphatase: Sama_2021.
  Cytidine => CMP. UTP + Cytidine <=> UDP + CMP (R00516). Catalysed by uridine kinase: Sama_2047.
  CMP <=> CDP. ATP + CMP <=> ADP + CDP (R00512, EC 2.7.4.25). Catalysed by CMP/dCMP kinase: Sama_1735.
  dCMP => Deoxycytidine. dCMP + H2O <=> Deoxycytidine + Orthophosphate (R01664, EC 3.1.3.5, 3.1.3.89, 3.1.3.-). Catalysed by 5'-nucleotidase: Sama_2370; 5'-nucleotidase: Sama_2099; 5'/3'-nucleotidase: Sama_1041; 5'-deoxynucleotidase: Sama_1696; pyrimidine 5'-nucleotidase: Sama_0285; 5'-nucleotidase / UDP-sugar diphosphatase: Sama_2021.
  dCMP <=> dCDP. ATP + dCMP <=> ADP + dCDP (R01665, EC 2.7.4.25). Catalysed by CMP/dCMP kinase: Sama_1735.
  2'-Deoxy-5-hydroxymethylcytidine-5'-diphosphate => 2'-Deoxy-5-hydroxymethylcytidine-5'-triphosphate. 2'-Deoxy-5-hydroxymethylcytidine-5'-diphosphate + ATP <=> 2'-Deoxy-5-hydroxymethylcytidine-5'-triphosphate + ADP (R00139, EC 2.7.4.6). Catalysed by nucleoside-diphosphate kinase: Sama_1301.
  Deoxycytidine => Deoxyuridine. Deoxycytidine + H2O <=> Deoxyuridine + Ammonia (R02485, EC 3.5.4.5). Catalysed by cytidine deaminase: Sama_1974.
  dCTP => dUTP. dCTP + H2O <=> dUTP + Ammonia (R02325, EC 3.5.4.13). Catalysed by dCTP deaminase: Sama_2046.
  Cytidine => CMP. GTP + Cytidine <=> GDP + CMP (R00517, EC 2.7.1.48). Catalysed by uridine kinase: Sama_2047.
  Cytidine => CMP. dATP + Cytidine <=> dADP + CMP (R01548). Catalysed by uridine kinase: Sama_2047.
  Cytidine => Uridine. Cytidine + H2O <=> Uridine + Ammonia (R01878, EC 3.5.4.5). Catalysed by cytidine deaminase: Sama_1974.
  Cytidine => CMP. dGTP + Cytidine <=> dGDP + CMP (R02091). Catalysed by uridine kinase: Sama_2047.
  Cytidine => CMP. dCTP + Cytidine <=> dCDP + CMP (R02371). Catalysed by uridine kinase: Sama_2047.
  Cytidine => CMP. dUTP + Cytidine <=> dUDP + CMP (R02372). Catalysed by uridine kinase: Sama_2047.
  CTP => dCTP. CTP + Formate <=> dCTP + CO2 + H2O (R11636, EC 1.1.98.6). Catalysed by ribonucleoside-triphosphate reductase (formate): Sama_1275.
  2',3'-Cyclic UMP => 3'-UMP. 2',3'-Cyclic UMP + H2O <=> 3'-UMP (R03538, EC 3.1.4.16). Catalysed by 2',3'-cyclic-nucleotide 2'-phosphodiesterase / 3'-nucleotidase: Sama_1563.
  3'-UMP => Uridine. 3'-UMP + H2O <=> Uridine + Orthophosphate (R01877, EC 3.1.3.6). Catalysed by 2',3'-cyclic-nucleotide 2'-phosphodiesterase / 3'-nucleotidase: Sama_1563; 5'/3'-nucleotidase: Sama_1041.
  2',3'-Cyclic CMP => 3'-CMP. 2',3'-Cyclic CMP + H2O <=> 3'-CMP (R03929, EC 3.1.4.16). Catalysed by 2',3'-cyclic-nucleotide 2'-phosphodiesterase / 3'-nucleotidase: Sama_1563.
  3'-CMP => Cytidine. 3'-CMP + H2O <=> Cytidine + Orthophosphate (R02370, EC 3.1.3.6). Catalysed by 2',3'-cyclic-nucleotide 2'-phosphodiesterase / 3'-nucleotidase: Sama_1563; 5'/3'-nucleotidase: Sama_1041.

Name of this pathway: Pyrimidine metabolism - Shewanella amazonensis
KEGG pathway saz00240
Class: Metabolism > Nucleotide metabolism

[Modules complete in this genome]
  Pyrimidine ribonucleotide biosynthesis, UMP => UDP/UTP,CDP/CTP (M00052)
  Deoxyribonucleotide biosynthesis, ADP/GDP/CDP/UDP => dATP/dGTP/dCTP/dUTP (M00053)
  Pyrimidine deoxyribonucleotide biosynthesis, UDP => dTTP (M00938)
